TRNA-queuosine biosynthesis in Candidatus Macondimonas diazotrophica

Class: tRNA modification. Proteins placed by automatic annotation (unreviewed entries).

Member: preQ1 synthase (EC 1.7.1.13). Genes: queF (E4680_09825, A0A4Z0F9S9)
  7-aminomethyl-7-carbaguanine + 2 NADP(+) = 7-cyano-7-carbaguanine + 2 NADPH + 3 H(+) [RHEA:13409]
Member: tRNA-guanosine(34) preQ1 transglycosylase (EC 2.4.2.29). Genes: tgt (E4680_06695, A0A4Z0FAH4)
  7-aminomethyl-7-carbaguanine + guanosine(34) in tRNA = 7-aminomethyl-7-carbaguanosine(34) in tRNA + guanine [RHEA:24104]
Member: S-adenosylmethionine:tRNA ribosyltransferase-isomerase (EC 2.4.99.17). Genes: queA (E4680_06690, A0A4Z0FAY6)
  7-aminomethyl-7-carbaguanosine(34) in tRNA + S-adenosyl-L-methionine = epoxyqueuosine(34) in tRNA + adenine + L-methionine + 2 H(+) [RHEA:32155]
Member: epoxyqueuosine reductase (EC 1.17.99.6). Genes: queG (E4680_02175, A0A4Z0FDK1)
  epoxyqueuosine(34) in tRNA + AH2 = queuosine(34) in tRNA + A + H2O [RHEA:32159]
